Pathway: Penicillin and cephalosporin biosynthesis - Streptomyces bingchenggensis
KEGG pathway sbh00311
Organism: Streptomyces bingchenggensis (Prokaryotes > Bacteria > Actinomycetota > Streptomyces)
Projected from a reference pathway through KEGG orthologs, so not all of it need apply to this organism.
Class: Metabolism > Biosynthesis of other secondary metabolites

[Reactions]
Isopenicillin N <=> Penicillin N (R04147, EC 5.1.1.17). Catalysed by isopenicillin-N epimerase: SBI_00921.
Cephalosporin C => Deacetylcephalosporin C. Cephalosporin C + H2O <=> Deacetylcephalosporin C + Acetate (R03062, EC 3.1.1.41). Catalysed by cephalosporin-C deacetylase: SBI_01683, SBI_02162, SBI_09795, SBI_09965.
Cephalosporin C => (7R)-7-(5-Carboxy-5-oxopentanoyl)aminocephalosporinate. Cephalosporin C + H2O + Oxygen <=> (7R)-7-(5-Carboxy-5-oxopentanoyl)aminocephalosporinate + Ammonia + Hydrogen peroxide (R07400, EC 1.4.3.3). Catalysed by D-amino-acid oxidase: SBI_02634.
Penicillin => 6-Aminopenicillanate. Penicillin + H2O <=> Carboxylate + 6-Aminopenicillanate (R02170, EC 3.5.1.11). Catalysed by penicillin G amidase: pacB (SBI_06484).
Penicillin => Penicilloic acid. Penicillin + H2O <=> Penicilloic acid (R06363, EC 3.5.2.6). Catalysed by beta-lactamase class A: SBI_06234, SBI_06236.

[Other genes on the map]
SBI_08788: peptidase C45 acyl-coenzyme A:6-aminopenicillanic acid acyl-transferase [K19200]
